Pathway: One carbon pool by folate - Providencia xihuensis
KEGG pathway pxh00670
Organism: Providencia xihuensis (Prokaryotes > Bacteria > Enterobacteria > Providencia)
Projected from a reference pathway through KEGG orthologs, so not all of it need apply to this organism.
Only part of this genome's gene assignments is listed here.
Class: Metabolism > Metabolism of cofactors and vitamins

## Betaine biosynthesis, choline => betaine (module M00555, complete in this genome)
Step 1: Choline => Betaine aldehyde. Choline + Acceptor <=> Betaine aldehyde + Reduced acceptor (R01025, EC 1.1.99.1). Catalysed by choline dehydrogenase: betA (ACE2AL_13085).
Step 2: Betaine aldehyde => Betaine. Betaine aldehyde + NAD+ + H2O <=> Betaine + NADH + 2 H+ (R02565, EC 1.2.1.8). Catalysed by betaine-aldehyde dehydrogenase: betB (ACE2AL_13090). Alternatively: Betaine aldehyde + NADP+ + H2O <=> Betaine + NADPH + 2 H+ (R02566, EC 1.2.1.8). Catalysed by betaine-aldehyde dehydrogenase: betB.

## C1-unit interconversion, prokaryotes (module M00140, partly present)
Step 1: Tetrahydrofolate <=> 5,10-Methylenetetrahydrofolate. 5,10-Methylenetetrahydrofolate + Glycine + H2O <=> Tetrahydrofolate + L-Serine (R00945, EC 2.1.2.1). Catalysed by glycine hydroxymethyltransferase: glyA (ACE2AL_07630).
Step 2: 5,10-Methylenetetrahydrofolate <=> 5,10-Methenyltetrahydrofolate. 5,10-Methylenetetrahydrofolate + NADP+ <=> 5,10-Methenyltetrahydrofolate + NADPH (R01220, EC 1.5.1.5). Catalysed by methylenetetrahydrofolate dehydrogenase (NADP+) / methenyltetrahydrofolate cyclohydrolase: folD (ACE2AL_05430).
Step 3: 5,10-Methenyltetrahydrofolate <=> 10-Formyltetrahydrofolate. 5,10-Methenyltetrahydrofolate + H2O <=> 10-Formyltetrahydrofolate + H+ (R01655, EC 3.5.4.9). Catalysed by methylenetetrahydrofolate dehydrogenase (NADP+) / methenyltetrahydrofolate cyclohydrolase: folD.
Step 4: 10-Formyltetrahydrofolate <=> Tetrahydrofolate. Reaction R00943.

## Further reactions
  L-Cystathionine => L-Cysteine. L-Cystathionine + H2O <=> L-Cysteine + Ammonia + 2-Oxobutanoate (R01001, EC 4.4.1.1). Catalysed by cystathionine gamma-lyase: ACE2AL_05990.
  L-Methionine => S-Adenosyl-L-methionine. Orthophosphate + Diphosphate + S-Adenosyl-L-methionine <=> ATP + L-Methionine + H2O (R00177, EC 2.5.1.6). Catalysed by S-adenosylmethionine synthetase: metK (ACE2AL_06370).
  5-Methyltetrahydrofolate <=> Tetrahydrofolate. 5-Methyltetrahydrofolate + L-Homocysteine <=> Tetrahydrofolate + L-Methionine (R00946, EC 2.1.1.13). Catalysed by 5-methyltetrahydrofolate--homocysteine methyltransferase: metH (ACE2AL_02040).
  Tetrahydrofolate <=> 5,10-Methylenetetrahydrofolate. [Protein]-S8-aminomethyldihydrolipoyllysine + Tetrahydrofolate <=> Dihydrolipoylprotein + 5,10-Methylenetetrahydrofolate + Ammonia (R04125, EC 2.1.2.10). Catalysed by glycine cleavage system T protein (aminomethyltransferase): gcvT (ACE2AL_06765).
  Dihydrofolate <=> Tetrahydrofolate. Tetrahydrofolate + NAD+ <=> Dihydrofolate + NADH + H+ (R00936, EC 1.5.1.3). Catalysed by dihydrofolate reductase: folA (ACE2AL_15980).
  Dihydrofolate <=> Tetrahydrofolate. Tetrahydrofolate + NADP+ <=> Dihydrofolate + NADPH + H+ (R00939, EC 1.5.1.3). Catalysed by dihydrofolate reductase: folA.
  5,10-Methylenetetrahydrofolate => 5-Methyltetrahydrofolate. 5-Methyltetrahydrofolate + NAD+ <=> 5,10-Methylenetetrahydrofolate + NADH + H+ (R07168, EC 1.5.1.54). Catalysed by methylenetetrahydrofolate reductase (NADH): metF (ACE2AL_19720).
  5,10-Methenyltetrahydrofolate => Folinic acid. Folinic acid <=> 5,10-Methenyltetrahydrofolate + H2O (R02300, EC 2.1.2.10). Catalysed by glycine cleavage system T protein (aminomethyltransferase): gcvT.
  5,10-Methenyltetrahydrofolate => Tetrahydrofolate. 5'-Phosphoribosylglycinamide + 5,10-Methenyltetrahydrofolate + H2O <=> 5'-Phosphoribosyl-N-formylglycinamide + Tetrahydrofolate (R04326, EC 2.1.2.2). Catalysed by phosphoribosylglycinamide formyltransferase 1: purN (ACE2AL_09395).
  10-Formyltetrahydrofolate => Tetrahydrofolate. 10-Formyltetrahydrofolate + H2O <=> Formate + Tetrahydrofolate (R00944, EC 3.5.1.10). Catalysed by formyltetrahydrofolate deformylase: purU (ACE2AL_09900).
  10-Formyltetrahydrofolate <=> Tetrahydrofolate. 10-Formyltetrahydrofolate + 5'-Phosphoribosylglycinamide <=> Tetrahydrofolate + 5'-Phosphoribosyl-N-formylglycinamide (R04325, EC 2.1.2.2). Catalysed by phosphoribosylglycinamide formyltransferase 1: purN.
  10-Formyltetrahydrofolate <=> Tetrahydrofolate. 10-Formyltetrahydrofolate + 1-(5'-Phosphoribosyl)-5-amino-4-imidazolecarboxamide <=> Tetrahydrofolate + 1-(5'-Phosphoribosyl)-5-formamido-4-imidazolecarboxamide (R04560, EC 2.1.2.3). Catalysed by phosphoribosylaminoimidazolecarboxamide formyltransferase / IMP cyclohydrolase: purH (ACE2AL_01960).
  Folate => Tetrahydrofolate. Tetrahydrofolate + 2 NAD+ <=> Folate + 2 NADH + 2 H+ (R00937, EC 1.5.1.3). Catalysed by dihydrofolate reductase: folA.
  Folate => Tetrahydrofolate. Tetrahydrofolate + 2 NADP+ <=> Folate + 2 NADPH + 2 H+ (R00940, EC 1.5.1.3). Catalysed by dihydrofolate reductase: folA.
  Folate <=> Dihydrofolate. Dihydrofolate + NAD+ <=> Folate + NADH + H+ (R02235, EC 1.5.1.3). Catalysed by dihydrofolate reductase: folA.
  Folate <=> Dihydrofolate. Dihydrofolate + NADP+ <=> Folate + NADPH + H+ (R02236, EC 1.5.1.3). Catalysed by dihydrofolate reductase: folA.

## Other genes on the map
  gcvP (ACE2AL_06775): glycine cleavage system P protein (glycine dehydrogenase) [K00281; EC 1.4.4.2]
  lpdA (ACE2AL_06615): dihydrolipoyl dehydrogenase [K00382; EC 1.8.1.4]
  gcvH (ACE2AL_06770): glycine cleavage system H protein [K02437]

## Modules complete in this genome
  Tetrahydrofolate biosynthesis, GTP => THF (M00126)
  Betaine biosynthesis, choline => betaine (M00555)
  Glycine cleavage system (M00621)
